Guanine degradation in Chromatocurvus halotolerans

Class: Purine metabolism. Proteins placed by automatic annotation (unreviewed entries).

Sub-pathway: xanthine from guanine
Step 1 of 1: guanine deaminase (EC 3.5.4.3). Genes: EV688_10159 (A0A4R2L381)
  guanine + H2O + H(+) = xanthine + NH4(+) [RHEA:14665]
